Organism: Humisphaera borealis. Proteins placed by automatic annotation (unreviewed entries).

Sub-pathway: D-glyceraldehyde 3-phosphate and acetaldehyde from 2-deoxy-alpha-D-ribose 1-phosphate
Step 2 of 2: deoxyribose-phosphate aldolase (EC 4.1.2.4). Genes: deoC (IPV69_16120, A0A7M2WQQ9)
  2-deoxy-D-ribose 5-phosphate = D-glyceraldehyde 3-phosphate + acetaldehyde [RHEA:12821]

Pathway: 2-deoxy-D-ribose 1-phosphate degradation (carbohydrate degradation) in Humisphaera borealis.
